# Lipid metabolism > glycerolipid biosynthesis > phosphatidylethanolamine > lyso-phosphatidylethanolamine acyltransferase (LPEAT)

Organism: Medicago truncatula
Source: MapMan bin assignment (PLAZA 5.0)

Genes assigned to this bin (3):
- Medtr1g022005
- Medtr7g104580
- Medtr8g033180

Identifier: 5.2.4.4
Parent bin: Lipid metabolism > glycerolipid biosynthesis > phosphatidylethanolamine
